EIF5A hypusination in Machaerirhynchus nigripectus

Class: Protein modification. Proteins placed by automatic annotation (unreviewed entries).

Member: deoxyhypusine monooxygenase (EC 1.14.99.29). Genes: Dohh (MACNIG_R00416, A0A7K6IH97)
  [eIF5A protein]-deoxyhypusine + AH2 + O2 = [eIF5A protein]-hypusine + A + H2O [RHEA:14101]
